Organism: Dictyobacter arantiisoli. Proteins placed by automatic annotation (unreviewed entries).

Sub-pathway: 1-deoxy-D-xylulose 5-phosphate from D-glyceraldehyde 3-phosphate and pyruvate
Step 1 of 1: 1-deoxy-D-xylulose-5-phosphate synthase (EC 2.2.1.7). Genes: dxs1 (KDI_18160, A0A5A5TA10)
  D-glyceraldehyde 3-phosphate + pyruvate + H(+) = 1-deoxy-D-xylulose 5-phosphate + CO2 [RHEA:12605]

Pathway: 1-deoxy-D-xylulose 5-phosphate biosynthesis (metabolic intermediate biosynthesis) in Dictyobacter arantiisoli.
